Organism: Tarenaya hassleriana
Source: MapMan bin assignment (PLAZA 5.0)

Genes assigned to this bin (1):
- THA.LOC104798871

MapMan bin: RNA processing > organelle machinery > RNA modification > C-to-U RNA editing > PPR-type RNA editing factor activities > RNA editing factor (MEF12)
Identifier: 16.11.3.3.4.10
Parent bin: RNA processing > organelle machinery > RNA modification > C-to-U RNA editing > PPR-type RNA editing factor activities
